Prostaglandin biosynthesis in Fregata magnificens

Class: Lipid metabolism. Proteins placed by automatic annotation (unreviewed entries).

Member: prostaglandin-E synthase (EC 5.3.99.3). Genes: Ptges2 (FREMAG_R03399, A0A850VYL3)
  prostaglandin H2 = prostaglandin E2 [RHEA:12893]
  prostaglandin H2 = (12S)-hydroxy-(5Z,8E,10E)-heptadecatrienoate + malonaldehyde [RHEA:48644]
Member. Genes: Ptgs2 (FREMAG_R00760, A0A850W869)
  (9Z,12Z)-octadecadienoate + AH2 + O2 = (9R)-hydroxy-(10E,12Z)-octadecadienoate + A + H2O [RHEA:75447]
  (9Z,12Z)-octadecadienoate + AH2 + O2 = (9S)-hydroxy-(10E,12Z)-octadecadienoate + A + H2O [RHEA:75459]
  (9Z,12Z)-octadecadienoate + AH2 + O2 = (13S)-hydroxy-(9Z,11E)-octadecadienoate + A + H2O [RHEA:75451]
  (9Z,12Z)-octadecadienoate + AH2 + O2 = (13R)-hydroxy-(9Z,11E)-octadecadienoate + A + H2O [RHEA:75455]
Member. Genes: Ptgs1 (FREMAG_R08698, A0A850VEM3)
  (9Z,12Z)-octadecadienoate + AH2 + O2 = (9S)-hydroxy-(10E,12Z)-octadecadienoate + A + H2O [RHEA:75459]
  (9Z,12Z)-octadecadienoate + AH2 + O2 = (9R)-hydroxy-(10E,12Z)-octadecadienoate + A + H2O [RHEA:75447]
  (9Z,12Z)-octadecadienoate + AH2 + O2 = (13S)-hydroxy-(9Z,11E)-octadecadienoate + A + H2O [RHEA:75451]
  (9Z,12Z)-octadecadienoate + AH2 + O2 = (13R)-hydroxy-(9Z,11E)-octadecadienoate + A + H2O [RHEA:75455]
